MapMan bin: Cell wall organisation > lignin > monolignol biosynthesis > caffeoyl-CoA 3-O-methyltransferase (CCoA-OMT)
Species: Digitaria exilis
Database: MapMan bin assignment (PLAZA 5.0)
Identifier: 21.6.1.4
Parent bin: Cell wall organisation > lignin > monolignol biosynthesis

Genes assigned to this bin (7):
Dexi4B01G0006000, Dexi6A01G0017280, Dexi6A01G0017290, Dexi6B01G0015870, Dexi6B01G0015880, Dexi9A01G0016920, Dexi9B01G0011320
